Cell cycle organisation > mitosis and meiosis > meiotic recombination > meiotic double strand break processing > MRE11-RAD50-NBS1 (MRN) complex
Durio zibethinus, MapMan bin assignment (PLAZA 5.0)

Identifier: 13.3.5.3.1
Parent bin: Cell cycle organisation > mitosis and meiosis > meiotic recombination > meiotic double strand break processing
Child terms with annotated genes: Cell cycle organisation > mitosis and meiosis > meiotic recombination > meiotic double strand break processing > MRE11-RAD50-NBS1 (MRN) complex > component MRE11 (1); Cell cycle organisation > mitosis and meiosis > meiotic recombination > meiotic double strand break processing > MRE11-RAD50-NBS1 (MRN) complex > component RAD50 (1); Cell cycle organisation > mitosis and meiosis > meiotic recombination > meiotic double strand break processing > MRE11-RAD50-NBS1 (MRN) complex > component NBS1 (1)

Cell cycle organisation > mitosis and meiosis > meiotic recombination > meiotic double strand break processing > MRE11-RAD50-NBS1 (MRN) complex > component MRE11 (1):
- Duzib170G0704

Cell cycle organisation > mitosis and meiosis > meiotic recombination > meiotic double strand break processing > MRE11-RAD50-NBS1 (MRN) complex > component RAD50 (1):
Duzib151G0179

Cell cycle organisation > mitosis and meiosis > meiotic recombination > meiotic double strand break processing > MRE11-RAD50-NBS1 (MRN) complex > component NBS1 (1):
Duzib138G1900
